Target: Exoc5
Organism: Rattus norvegicus (translated from human by orthology)
Evidence: text mining, prediction, high-throughput screens or automatic expansion of pathway diagrams; not curated as such by hand
Identifier: P97878
Protein name: Exocyst complex component 5

Text-mined or predicted regulation:
1. Transcription factors without a cited paper, each regulates transcription of Exoc5: A0A8I5ZMQ8, E2f4, Foxp1, Gata2, Gata3, Hnf4a, Tal1, Tfap2c [PAZAR, DoRothEA confidence D]; Ets1 [HOCOMOCO, PAZAR, DoRothEA confidence C]